Pyruvate fermentation in Aeromonas hydrophila subsp. hydrophila ATCC 7966

Class: Fermentation. Proteins placed by automatic annotation (unreviewed entries).

Sub-pathway: formate from pyruvate
Step 1 of 1: formate C-acetyltransferase (EC 2.3.1.54). Genes: pflB (AHA_1941, A0KJM1)
  formate + acetyl-CoA = pyruvate + CoA [RHEA:11844]
